Organism: Carpinus fangiana
Source: MapMan bin assignment (PLAZA 5.0)

Genes assigned to this bin (2):
- Cfa012155
- Cfa000621

MapMan bin: Protein modification > phosphorylation > TKL protein kinase superfamily > LRR-VI protein kinase families > protein kinase (LRR-VI-2)
Identifier: 18.4.1.6.2
Parent bin: Protein modification > phosphorylation > TKL protein kinase superfamily > LRR-VI protein kinase families
